EIF5A hypusination in Pichia inconspicua

Class: Protein modification. Proteins placed by automatic annotation (unreviewed entries).

Member: deoxyhypusine monooxygenase (EC 1.14.99.29). Genes: LIA1 (CANINC_002423, A0A4T0X2W9)
  [eIF5A protein]-deoxyhypusine + AH2 + O2 = [eIF5A protein]-hypusine + A + H2O [RHEA:14101]
